MapMan bin: Vesicle trafficking > post-Golgi trafficking > clathrin coated vesicle (CCV) machinery > AP-5 cargo adaptor complex > medium subunit mu (AP5M)
Species: Lonicera japonica
Database: MapMan bin assignment (PLAZA 5.0)
Identifier: 22.3.1.6.3
Parent bin: Vesicle trafficking > post-Golgi trafficking > clathrin coated vesicle (CCV) machinery > AP-5 cargo adaptor complex

Genes assigned to this bin (1):
- Lj6A665G69
